Pyridoxine 5'-phosphate biosynthesis in Streptomyces eurocidicus

Class: Cofactor biosynthesis. Proteins placed by automatic annotation (unreviewed entries).

Sub-pathway: pyridoxine 5'-phosphate from D-erythrose 4-phosphate
Step 3 of 5: phosphoserine transaminase (EC 2.6.1.52). Genes: serC (AF335_28695, A0A2N8NPQ0)
  O-phospho-L-serine + 2-oxoglutarate = 3-phosphooxypyruvate + L-glutamate [RHEA:14329]
  4-(phosphooxy)-L-threonine + 2-oxoglutarate = (R)-3-hydroxy-2-oxo-4-phosphooxybutanoate + L-glutamate [RHEA:16573]
